Organism: Friedmanniomyces simplex. Proteins placed by automatic annotation (unreviewed entries).

Sub-pathway: succinate from succinyl-CoA (ligase route)
Step 1 of 1: succinate--CoA ligase (ADP-forming) (EC 6.2.1.5). Genes: B0A55_11697 (A0A4U0WBG7), B0A55_07726 (A0A4U0X2D9), B0A55_05155 (A0A4U0XND7)
  succinate + ATP + CoA = succinyl-CoA + ADP + phosphate [RHEA:17661]

Sub-pathway: fumarate from succinate (eukaryal route)
Step 1 of 1: succinate dehydrogenase (EC 1.3.5.1). Genes: B0A55_07166 (A0A4U0X8K9), B0A55_07187 (A0A4U0XFN4), B0A55_02505 (A0A4U0XNU2)
  a quinone + succinate = fumarate + a quinol [RHEA:40523]

Pathway: tricarboxylic acid cycle (carbohydrate metabolism) in Friedmanniomyces simplex.
